# Sulfoquinovose metabolism - Citrobacter portucalensis
KEGG pathway cpot00566
Organism: Citrobacter portucalensis (Prokaryotes > Bacteria > Enterobacteria > Citrobacter)
Projected from a reference pathway through KEGG orthologs, so not all of it need apply to this organism.

[Sulfoquinovose degradation, sulfoglycolytic Embden-Meyerhof pathway, beta-sulfoquinovose => (S)-DHPS (module M01049, partly present)]
1. 6-Sulfo-beta-D-quinovose => 6-Deoxy-6-sulfo-D-fructose. Reaction R10765. No gene is listed for this step.
2. 6-Deoxy-6-sulfo-D-fructose => 6-Deoxy-6-sulfo-D-fructose 1-phosphate. ATP + 6-Deoxy-6-sulfo-D-fructose <=> ADP + 6-Deoxy-6-sulfo-D-fructose 1-phosphate (R10970, EC 2.7.1.184). Catalysed by sulfofructose kinase: FOB25_10640.
3. 6-Deoxy-6-sulfo-D-fructose 1-phosphate => (2S)-3-Sulfolactaldehyde. 6-Deoxy-6-sulfo-D-fructose 1-phosphate <=> Glycerone phosphate + (2S)-3-Sulfolactaldehyde (R10760, EC 4.1.2.57). Catalysed by sulfofructosephosphate aldolase: FOB25_10630.
4. (2S)-3-Sulfolactaldehyde => (2S)-2,3-Dihydroxypropane-1-sulfonate. (2S)-2,3-Dihydroxypropane-1-sulfonate + NAD+ <=> (2S)-3-Sulfolactaldehyde + NADH + H+ (R10719, EC 1.1.1.373). Catalysed by 4-hydroxybutyrate dehydrogenase / sulfolactaldehyde 3-reductase: yihU (FOB25_10635).

[Further reactions]
- (2R)-3-Sulfolactate <=> 3-Sulfopyruvate. (2R)-3-Sulfolactate + NAD+ <=> 3-Sulfopyruvate + NADH + H+ (R07136, EC 1.1.1.37). Catalysed by malate dehydrogenase: mdh (FOB25_13800).
